Exchange and demand reactions in Haemophilus parahaemolyticus (metagenomic species pangenome msp_1801)
Subsystem of Gut microbiome atlas model msp_1801, a genome-scale metabolic model of Haemophilus parahaemolyticus (metagenomic species pangenome msp_1801). It holds 112 reactions.

Boundary reactions, boundary, both ways: Cl-; Cu2+; Mg; Ca2+; H2O; Fe2+; fe3; L-Alanine; L-Arginine; L-Asparagine; L-Aspartate; L-Cysteine; L-Glutamate; L-Glutamine; L-Histidine; L-Isoleucine; L-Leucine; L-Lysine; L-Methionine; L-Phenylalanine; L-Threonine; L-Tryptophan; L-Tyrosine; L-Valine; Glycine; L-Proline; Mn2+; Co2+; Folate; H+; Zn2+; L-Serine.

Boundary reactions, boundary, enters the system: Sulfate; Nitrite; Phosphate; D-Glucose; Adenosine; AMP; Deoxycytidine; D-Ribose; Heme; Inosine; Maltose; Niacin; Pyridoxal; Riboflavin; Sucrose; Uracil; Uridine; PAN; D-Fructose; Starch.

Boundary reactions, boundary, closed by default: NH3; O2; Amylotriose; BIOT; Cytidine; Cytosine; D-Alanine; Deoxyguanosine; Deoxyinosine; Deoxyuridine; D-Serine; GSH; Guanine; Homocysteine; L-Inositol; Ornithine; PPi; 5'-Deoxyadenosine; Citrate; Cys-Gly; Maltohexaose; N-Acetyl-D-glucosamine; PM; Putrescine; Salicin; Spermidine; Thiamin; TRHL; Ursin; Adenine; 4-Hydroxybenzoate; D-Glutamate; N-Acetyl-D-mannosamine; Siroheme; Menaquinone 7; 2-Demethylmenaquinone 8; Menaquinone 8; Ubiquinone-8; ABEE; Neu5Ac; Nicotinamide ribonucleotide; 1,2-Diacyl-sn-glycerol dioctadecanoyl; Amylose; H2O2; Sulfite.

Boundary reactions, boundary, leaves the system: Biomass; D-Lactate; Ethanol; Formate; L-Lactate; Propionate; CO2; Acetate; Succinate; H2S; Acetaldehyde; Acetoacetate; Fumarate; Isovaleric acid; NO.